Pathway: Glycolysis / Gluconeogenesis - Isoptericola halotolerans
KEGG pathway iha00010
Organism: Isoptericola halotolerans (Prokaryotes > Bacteria > Actinomycetota > Isoptericola)
Derived from the reference map by orthology, which does not show that the pathway is active here.
Only part of this genome's gene assignments is listed here.
Class: Metabolism > Carbohydrate metabolism

[Glycolysis, core module involving three-carbon compounds (module M00002, complete in this genome)]
1. Glycerone phosphate <=> D-Glyceraldehyde 3-phosphate. D-Glyceraldehyde 3-phosphate <=> Glycerone phosphate (R01015, EC 5.3.1.1). Catalysed by triosephosphate isomerase (TIM): tpiA (UQW22_15170).
2. D-Glyceraldehyde 3-phosphate <=> 3-Phospho-D-glyceroyl phosphate. D-Glyceraldehyde 3-phosphate + Orthophosphate + NAD+ <=> 3-Phospho-D-glyceroyl phosphate + NADH + H+ (R01061, EC 1.2.1.12). Catalysed by glyceraldehyde 3-phosphate dehydrogenase (phosphorylating): gap (UQW22_15180).
3. 3-Phospho-D-glyceroyl phosphate <=> 3-Phospho-D-glycerate. Reaction R01512.
4. 3-Phospho-D-glycerate <=> 2-Phospho-D-glycerate. Reaction R01518.
5. 2-Phospho-D-glycerate <=> Phosphoenolpyruvate. 2-Phospho-D-glycerate <=> Phosphoenolpyruvate + H2O (R00658, EC 4.2.1.11). Catalysed by enolase 1/2/3: eno (UQW22_09770).
6. Phosphoenolpyruvate => Pyruvate. ATP + Pyruvate <=> ADP + Phosphoenolpyruvate (R00200, EC 2.7.1.40). Catalysed by pyruvate kinase: pyk (UQW22_15290).

[Pyruvate oxidation, pyruvate => acetyl-CoA (module M00307, complete in this genome)]
1. Pyruvate + Thiamin diphosphate => 2-(alpha-Hydroxyethyl)thiamine diphosphate. Pyruvate + Thiamin diphosphate <=> 2-(alpha-Hydroxyethyl)thiamine diphosphate + CO2 (R00014, EC 1.2.4.1). Catalysed by pyruvate dehydrogenase E1 component: aceE (UQW22_12960).
2. 2-(alpha-Hydroxyethyl)thiamine diphosphate + Enzyme N6-(lipoyl)lysine <=> [Dihydrolipoyllysine-residue acetyltransferase] S-acetyldihydrolipoyllysine + Thiamin diphosphate (R03270, EC 1.2.4.1). Catalysed by pyruvate dehydrogenase E1 component: aceE.
3. [Dihydrolipoyllysine-residue acetyltransferase] S-acetyldihydrolipoyllysine <=> Acetyl-CoA + Enzyme N6-(dihydrolipoyl)lysine. Acetyl-CoA + Enzyme N6-(dihydrolipoyl)lysine <=> CoA + [Dihydrolipoyllysine-residue acetyltransferase] S-acetyldihydrolipoyllysine (R02569, EC 2.3.1.12). Catalysed by pyruvate dehydrogenase E2 component (dihydrolipoyllysine-residue acetyltransferase): sucB (UQW22_13265).
- Alternative to steps 1-3: Pyruvate => Acetyl-CoA. Pyruvate + CoA + NAD+ <=> Acetyl-CoA + CO2 + NADH + H+ (R00209, EC 1.2.1.104). Catalysed by pyruvate dehydrogenase E1 component: aceE; dihydrolipoyl dehydrogenase: lpdA (UQW22_11915); pyruvate dehydrogenase E2 component (dihydrolipoyllysine-residue acetyltransferase): sucB.
4. Enzyme N6-(dihydrolipoyl)lysine <=> Enzyme N6-(lipoyl)lysine. Enzyme N6-(dihydrolipoyl)lysine + NAD+ <=> Enzyme N6-(lipoyl)lysine + NADH + H+ (R07618, EC 1.8.1.4). Catalysed by dihydrolipoyl dehydrogenase: lpdA.

[Glycolysis (Embden-Meyerhof pathway), glucose => pyruvate (module M00001, partly present)]
1. alpha-D-Glucose => alpha-D-Glucose 6-phosphate. Polyphosphate + alpha-D-Glucose <=> Polyphosphate + alpha-D-Glucose 6-phosphate (R02189, EC 2.7.1.63). Catalysed by polyphosphate glucokinase: UQW22_13120.
2. alpha-D-Glucose 6-phosphate <=> D-Fructose 6-phosphate (R13199, EC 5.3.1.9). Catalysed by glucose-6-phosphate isomerase: pgi (UQW22_07435).
3. D-Fructose 6-phosphate => D-Fructose 1,6-bisphosphate. Reaction R00756 or R05805.
4. D-Fructose 1,6-bisphosphate <=> Glycerone phosphate + D-Glyceraldehyde 3-phosphate (R01068, EC 4.1.2.13). Catalysed by fructose-bisphosphate aldolase, class II: fbaA (UQW22_03035).
5. Glycerone phosphate <=> D-Glyceraldehyde 3-phosphate. Reaction R01015 (tpiA), as in step 1 of module M00002.
6. D-Glyceraldehyde 3-phosphate <=> 3-Phospho-D-glyceroyl phosphate. Reaction R01061 (gap), as in step 2 of module M00002.
7. 3-Phospho-D-glyceroyl phosphate <=> 3-Phospho-D-glycerate. Reaction R01512.
8. 3-Phospho-D-glycerate <=> 2-Phospho-D-glycerate. Reaction R01518.
9. 2-Phospho-D-glycerate <=> Phosphoenolpyruvate. Reaction R00658 (eno), as in step 5 of module M00002.
10. Phosphoenolpyruvate => Pyruvate. Reaction R00200 (pyk), as in step 6 of module M00002.

[Gluconeogenesis, oxaloacetate => fructose-6P (module M00003, partly present)]
1. Oxaloacetate => Phosphoenolpyruvate. GTP + Oxaloacetate <=> GDP + Phosphoenolpyruvate + CO2 (R00431, EC 4.1.1.32). Catalysed by phosphoenolpyruvate carboxykinase (GTP): UQW22_01615. Alternatively: ITP + Oxaloacetate <=> IDP + Phosphoenolpyruvate + CO2 (R00726, EC 4.1.1.32). Catalysed by phosphoenolpyruvate carboxykinase (GTP): UQW22_01615.
2. Phosphoenolpyruvate <=> 2-Phospho-D-glycerate. Reaction R00658 (eno), as in step 5 of module M00002.
3. 2-Phospho-D-glycerate <=> 3-Phospho-D-glycerate. Reaction R01518.
4. 3-Phospho-D-glycerate <=> 3-Phospho-D-glyceroyl phosphate. Reaction R01512.
5. 3-Phospho-D-glyceroyl phosphate <=> D-Glyceraldehyde 3-phosphate. Reaction R01061 (gap), as in step 2 of module M00002.
6. D-Glyceraldehyde 3-phosphate <=> Glycerone phosphate. Reaction R01015 (tpiA), as in step 1 of module M00002.
7. Glycerone phosphate + D-Glyceraldehyde 3-phosphate <=> D-Fructose 1,6-bisphosphate. Reaction R01068 (fbaA), as in step 4 of module M00001.
8. D-Fructose 1,6-bisphosphate => D-Fructose 6-phosphate. Reaction R00762.

[Further reactions]
- beta-D-Glucose => beta-D-Glucose 6-phosphate. Polyphosphate + beta-D-Glucose <=> Polyphosphate + beta-D-Glucose 6-phosphate (R02187, EC 2.7.1.63). Catalysed by polyphosphate glucokinase: UQW22_13120.
- alpha-D-Glucose 6-phosphate <=> beta-D-Glucose 6-phosphate (R02739, EC 5.3.1.9). Catalysed by glucose-6-phosphate isomerase: pgi.
- alpha-D-Glucose 6-phosphate <=> beta-D-Fructose 6-phosphate (R02740, EC 5.3.1.9). Catalysed by glucose-6-phosphate isomerase: pgi.
- Acetate => Acetyl-CoA. ATP + Acetate + CoA <=> AMP + Diphosphate + Acetyl-CoA (R00235, EC 6.2.1.1). Catalysed by acetyl-CoA synthetase: acs (UQW22_02560).
- Acetaldehyde <=> Acetate. Acetaldehyde + NADP+ + H2O <=> Acetate + NADPH + H+ (R00711, EC 1.2.1.-). Catalysed by aldehyde dehydrogenase: UQW22_18520.
- D-Glucose 1-phosphate <=> alpha-D-Glucose 6-phosphate (R00959, EC 5.4.2.2). Catalysed by phosphoglucomutase: pgm (UQW22_03640).

[Modules complete in this genome]
- Glycolysis, core module involving three-carbon compounds (M00002)
- Pyruvate oxidation, pyruvate => acetyl-CoA (M00307)
